One subsystem of ecModel_batch (Yeast-Species-GEMs, ec_Tetrapisispora_phaffii_GEM), a genome-scale metabolic model of Tetrapisispora phaffii: 28 reactions and 21 genes.

reaction | equation | compartment | EC | gene rule | PMID
acetyl-CoA synthetase nuclear | acetate + ATP + coenzyme A -> acetyl-CoA + AMP + diphosphate | nucleus | 6.2.1.1 | ACS2 [YLR153C] | -
L-lactaldehyde:NADP+ 1-oxidoreductase | H+ + methylglyoxal + NADPH -> (S)-lactaldehyde + NADP(+) | cytoplasm | 1.1.1.-, 1.1.1.21, 1.1.1.265, 1.1.1.283 | GRE3 [I2H5R2_TETBL] or GRE2 [YOL151W] | -
acetyl-CoA synthetase (No1) | acetate + ATP + coenzyme A + 4.1708e-06 prot_I2H7P1 -> acetyl-CoA + AMP + diphosphate | cytoplasm | - | ACS1 [I2H7P1_TETBL] | -
acetyl-CoA C-acetyltransferase | 2 acetyl-CoA -> acetoacetyl-CoA + coenzyme A | cytoplasm | 2.3.1.9 | ERG10 [I2GV12_TETBL] | -
acetyl-CoA C-acetyltransferase (reversible) | acetoacetyl-CoA + coenzyme A -> 2 acetyl-CoA | cytoplasm | 2.3.1.9 | ERG10 [I2GV12_TETBL] | -
acetyl-CoA carboxylase, reaction | acetyl-CoA + ATP + bicarbonate -> ADP + H+ + malonyl-CoA + phosphate | cytoplasm | 6.3.4.14 | BPL1 [I2H5V8_TETBL] and ACC1 [I2H6X2_TETBL] | -
acetyl-CoA synthetase (No1) | acetate [mitochondrion] + ATP [mitochondrion] + coenzyme A [mitochondrion] + 4.1708e-06 prot_I2H7P1 [cytoplasm] -> acetyl-CoA [mitochondrion] + AMP [mitochondrion] + diphosphate [mitochondrion] | several | - | ACS1 [I2H7P1_TETBL] | -
acetyl-CoA C-acetyltransferase | 2 acetyl-CoA -> acetoacetyl-CoA + coenzyme A | mitochondrion | 2.3.1.9 | ERG10 [I2GV12_TETBL] | -
acetyl-CoA C-acetyltransferase (reversible) | acetoacetyl-CoA + coenzyme A -> 2 acetyl-CoA | mitochondrion | 2.3.1.9 | ERG10 [I2GV12_TETBL] | -
acetyl-Coa carboxylase | acetyl-CoA + ATP + bicarbonate -> ADP + H+ + malonyl-CoA + phosphate | mitochondrion | 6.3.4.14, 6.4.1.2 | HFA1 [YMR207C] | -
glycine cleavage system (No1) | L-glycine [mitochondrion] + NAD [mitochondrion] + THF [mitochondrion] + 3.0899e-07 prot_I2H308 [cytoplasm] + 3.0899e-07 prot_I2H426 [cytoplasm] + 3.0899e-07 prot_I2H6V4 [cytoplasm] + 3.0899e-07 prot_I2H784 [cytoplasm] -> 5,10-methylenetetrahydrofolate [mitochondrion] + ammonium [mitochondrion] + carbon dioxide [mitochondrion] + NADH [mitochondrion] | several | - | GCV3 [I2H426_TETBL] and GCV1 [I2H784_TETBL] and LPD1 [I2H308_TETBL] and GCV2 [I2H6V4_TETBL] | -
pyruvate dehydrogenase (No1) | coenzyme A [mitochondrion] + NAD [mitochondrion] + pyruvate [mitochondrion] + 3.9739e-06 prot_I2H308 [cytoplasm] + 3.9739e-06 prot_I2GXC8 [cytoplasm] + 3.9739e-06 prot_I2GZN5 [cytoplasm] + 3.9739e-06 prot_I2H6C2 [cytoplasm] + 3.9739e-06 prot_I2H752 [cytoplasm] -> acetyl-CoA [mitochondrion] + carbon dioxide [mitochondrion] + NADH [mitochondrion] | several | - | PDB1 [I2GXC8_TETBL] and PDA1 [I2H6C2_TETBL] and LPD1 [I2H308_TETBL] and PDX1 [I2GZN5_TETBL] and LAT1 [I2H752_TETBL] | -
tetrahydrofolate aminomethyltransferase (No1) | 5,10-methenyl-THF [mitochondrion] + H2O [mitochondrion] + 3.0899e-07 prot_I2H308 [cytoplasm] + 3.0899e-07 prot_I2H426 [cytoplasm] + 3.0899e-07 prot_I2H6V4 [cytoplasm] + 3.0899e-07 prot_I2H784 [cytoplasm] -> 5-formyltetrahydrofolic acid [mitochondrion] + H+ [mitochondrion] | several | - | GCV3 [I2H426_TETBL] and GCV1 [I2H784_TETBL] and LPD1 [I2H308_TETBL] and GCV2 [I2H6V4_TETBL] | -
aconitase | 2-methylcitrate -> (2S,3R)-3-hydroxybutane-1,2,3-tricarboxylic acid | mitochondrion | 4.2.1.79 | PDH1 [I2H1R8_TETBL] | -
aconitase (reversible) | (2S,3R)-3-hydroxybutane-1,2,3-tricarboxylic acid -> 2-methylcitrate | mitochondrion | 4.2.1.79 | PDH1 [I2H1R8_TETBL] | -
glycine-cleavage complex (lipoamide) (No1) | H+ [mitochondrion] + L-glycine [mitochondrion] + lipoamide [mitochondrion] + 4.2801e-07 prot_I2H308 [cytoplasm] + 4.2801e-07 prot_I2H426 [cytoplasm] + 4.2801e-07 prot_I2H6V4 [cytoplasm] + 4.2801e-07 prot_I2H784 [cytoplasm] -> carbon dioxide [mitochondrion] + S(8)-aminomethyldihydrolipoamide [mitochondrion] | several | - | GCV3 [I2H426_TETBL] and GCV1 [I2H784_TETBL] and LPD1 [I2H308_TETBL] and GCV2 [I2H6V4_TETBL] | -
glycine-cleavage system (lipoamide) (No1) | S(8)-aminomethyldihydrolipoamide [mitochondrion] + THF [mitochondrion] + 3.0899e-07 prot_I2H308 [cytoplasm] + 3.0899e-07 prot_I2H426 [cytoplasm] + 3.0899e-07 prot_I2H6V4 [cytoplasm] + 3.0899e-07 prot_I2H784 [cytoplasm] -> 5,10-methylenetetrahydrofolate [mitochondrion] + ammonium [mitochondrion] + dihydrolipoamide [mitochondrion] | several | - | GCV3 [I2H426_TETBL] and GCV1 [I2H784_TETBL] and LPD1 [I2H308_TETBL] and GCV2 [I2H6V4_TETBL] | -
glycine-cleavage complex (lipoamide) (arm) | dihydrolipoamide + NAD -> pmet_r_0505 | mitochondrion | - | (GCV3 [I2H426_TETBL] and GCV1 [I2H784_TETBL] and LPD1 [I2H308_TETBL] and GCV2 [I2H6V4_TETBL]) or (KGD2 [I2H7R0_TETBL] and LPD1 [I2H308_TETBL] and KGD1 [I2H4X9_TETBL]) | -
glycine-cleavage complex (lipoamide) (No1) | 3.0899e-07 prot_I2H308 [cytoplasm] + 3.0899e-07 prot_I2H426 [cytoplasm] + 3.0899e-07 prot_I2H6V4 [cytoplasm] + 3.0899e-07 prot_I2H784 [cytoplasm] + pmet_r_0505 [mitochondrion] -> H+ [mitochondrion] + lipoamide [mitochondrion] + NADH [mitochondrion] | several | - | GCV3 [I2H426_TETBL] and GCV1 [I2H784_TETBL] and LPD1 [I2H308_TETBL] and GCV2 [I2H6V4_TETBL] | -
oxoglutarate dehydrogenase (lipoamide) (No1) | 2-oxoglutarate [mitochondrion] + H+ [mitochondrion] + lipoamide [mitochondrion] + 4.2801e-07 prot_I2H308 [cytoplasm] + 4.2801e-07 prot_I2H4X9 [cytoplasm] + 4.2801e-07 prot_I2H7R0 [cytoplasm] -> carbon dioxide [mitochondrion] + S(8)-succinyldihydrolipoamide [mitochondrion] | several | - | KGD2 [I2H7R0_TETBL] and LPD1 [I2H308_TETBL] and KGD1 [I2H4X9_TETBL] | -
oxoglutarate dehydrogenase (dihydrolipoamide S-succinyltransferase) (No1) | coenzyme A [mitochondrion] + S(8)-succinyldihydrolipoamide [mitochondrion] + 3.0899e-07 prot_I2H308 [cytoplasm] + 3.0899e-07 prot_I2H4X9 [cytoplasm] + 3.0899e-07 prot_I2H7R0 [cytoplasm] -> dihydrolipoamide [mitochondrion] + succinyl-CoA [mitochondrion] | several | - | KGD2 [I2H7R0_TETBL] and LPD1 [I2H308_TETBL] and KGD1 [I2H4X9_TETBL] | -
succinate-CoA ligase (ADP-forming) (No1) | ADP [mitochondrion] + phosphate [mitochondrion] + succinyl-CoA [mitochondrion] + 1.382e-06 prot_I2GY62 [cytoplasm] + 1.382e-06 prot_I2H247 [cytoplasm] -> ATP [mitochondrion] + coenzyme A [mitochondrion] + succinate [mitochondrion] | several | - | LSC2 [I2H247_TETBL] and LSC1 [I2GY62_TETBL] | -
glycine-cleavage complex (lipoamide) (No2) | 3.0899e-07 prot_I2H308 [cytoplasm] + pmet_r_0505 [mitochondrion] + 3.0899e-07 prot_I2H4X9 [cytoplasm] + 3.0899e-07 prot_I2H7R0 [cytoplasm] -> H+ [mitochondrion] + lipoamide [mitochondrion] + NADH [mitochondrion] | several | - | KGD2 [I2H7R0_TETBL] and LPD1 [I2H308_TETBL] and KGD1 [I2H4X9_TETBL] | -
glycine-cleavage complex (lipoylprotein) (No1) | H+ [mitochondrion] + L-glycine [mitochondrion] + lipoylprotein [mitochondrion] + 3.0899e-07 prot_I2H308 [cytoplasm] + 3.0899e-07 prot_I2H426 [cytoplasm] + 3.0899e-07 prot_I2H6V4 [cytoplasm] + 3.0899e-07 prot_I2H784 [cytoplasm] -> carbon dioxide [mitochondrion] + S(8)-aminomethyldihydrolipoylprotein [mitochondrion] | several | - | GCV3 [I2H426_TETBL] and GCV1 [I2H784_TETBL] and LPD1 [I2H308_TETBL] and GCV2 [I2H6V4_TETBL] | -
glycine-cleavage complex (lipoylprotein) (No1) | S(8)-aminomethyldihydrolipoylprotein [mitochondrion] + THF [mitochondrion] + 3.0899e-07 prot_I2H308 [cytoplasm] + 3.0899e-07 prot_I2H426 [cytoplasm] + 3.0899e-07 prot_I2H6V4 [cytoplasm] + 3.0899e-07 prot_I2H784 [cytoplasm] -> 5,10-methylenetetrahydrofolate [mitochondrion] + ammonium [mitochondrion] + dihydrolipoylprotein [mitochondrion] | several | - | GCV3 [I2H426_TETBL] and GCV1 [I2H784_TETBL] and LPD1 [I2H308_TETBL] and GCV2 [I2H6V4_TETBL] | -
glycine-cleavage complex (lipoylprotein) (No1) | dihydrolipoylprotein [mitochondrion] + NAD [mitochondrion] + 3.0899e-07 prot_I2H308 [cytoplasm] + 3.0899e-07 prot_I2H426 [cytoplasm] + 3.0899e-07 prot_I2H6V4 [cytoplasm] + 3.0899e-07 prot_I2H784 [cytoplasm] -> H+ [mitochondrion] + lipoylprotein [mitochondrion] + NADH [mitochondrion] | several | - | GCV3 [I2H426_TETBL] and GCV1 [I2H784_TETBL] and LPD1 [I2H308_TETBL] and GCV2 [I2H6V4_TETBL] | -
itaconate-CoA ligase (ADP-forming) (No1) | ATP [mitochondrion] + coenzyme A [mitochondrion] + itaconate [mitochondrion] + 4.7241e-06 prot_I2GY62 [cytoplasm] + 4.7241e-06 prot_I2H247 [cytoplasm] -> ADP [mitochondrion] + itaconyl-CoA [mitochondrion] + phosphate [mitochondrion] | several | - | LSC2 [I2H247_TETBL] and LSC1 [I2GY62_TETBL] | -
itaconate-CoA ligase (ADP-forming) (reversible) (No1) | ADP [mitochondrion] + itaconyl-CoA [mitochondrion] + phosphate [mitochondrion] + 1.2626e-05 prot_I2GY62 [cytoplasm] + 1.2626e-05 prot_I2H247 [cytoplasm] -> ATP [mitochondrion] + coenzyme A [mitochondrion] + itaconate [mitochondrion] | several | - | LSC2 [I2H247_TETBL] and LSC1 [I2GY62_TETBL] | -

Subsystem: Propanoate metabolism